Protein homeostasis > protein quality control > Hsp90 chaperone system > chaperone (Hsp90)
Coffea canephora, MapMan bin assignment (PLAZA 5.0)

Identifier: 19.1.6.1
Parent bin: Protein homeostasis > protein quality control > Hsp90 chaperone system

Genes assigned to this bin (6):
- Cc00_g08170
- Cc05_g15320
- Cc10_g01540
- Cc08_g15170
- Cc11_g11420
- Cc02_g02350
